Reactions with no subsystem in unclassified Sutterellaceae (metagenomic species pangenome msp_0937) (part 2 of 3)
Subsystem of Gut microbiome atlas model msp_0937, a genome-scale metabolic model of unclassified Sutterellaceae (metagenomic species pangenome msp_0937). It holds 476 reactions.

reaction | equation | compartment | EC | gene rule | PMID
b-ketoacyl synthetase (Iso-C16:1) | 11 NADPH + 16 H+ + 6 Malonyl-CoA + Isobutyryl-CoA ⇌ 5 H2O + 11 NADP + 7 CoA + 6 CO2 + Fatty acid (Iso-C16:1) | cytosol | 2.3.1.41 | - | -
fatty-acid--CoA ligase (Iso-C16:1) | ATP + CoA + Fatty acid (Iso-C16:1) → PPi + AMP + Iso-C16:1 CoA | cytosol | 6.2.1.3 | - | -
b-ketoacyl synthetase (n-C16:1) | 13 NADPH + Acetyl-CoA + 19 H+ + 7 Malonyl-CoA → 6 H2O + 13 NADP + 8 CoA + 7 CO2 + hexadecenoate | cytosol | 2.3.1.41 | - | -
2-acyl-glycerophospho-ethanolamine acyltransferase (n-C16:1) | ATP + H+ + hexadecenoate + 2-Acyl-sn-glycero-3-phosphoethanolamine hexadec-9-enoyl → PPi + AMP + phosphatidylethanolamine dihexadec-9enoyl | cytosol | 2.3.1.40 | - | -
2-acyl-glycerophospho-glycerol acyltransferase (n-C16:1) | ATP + H+ + hexadecenoate + 2-Acyl-sn-glycero-3-phosphoglycerol hexadec-9-enoyl → PPi + AMP + Phosphatidylglycerol dihexadec-9-enoyl | cytosol | 2.3.1.40 | - | -
fatty-acid-CoA ligase (hexadecenoate transport via vectoral Co-A coupling) | ATP + CoA + H+ + hexadecenoate → PPi + AMP + Hexadecenoyl-CoA | cytosol | 6.2.1.3 | - | -
b-ketoacyl synthetase (Iso-C17:1) | 11 NADPH + 16 H+ + 6 Malonyl-CoA + Isovaleryl-CoA ⇌ 5 H2O + 11 NADP + 7 CoA + 6 CO2 + Fatty acid (Iso-C17:1) | cytosol | 2.3.1.41 | - | -
fatty-acid--CoA ligase (Iso-C17:1) | ATP + CoA + Fatty acid (Iso-C17:1) → PPi + AMP + Iso-C17:1 CoA | cytosol | 6.2.1.3 | - | -
biotin-carboxyl-carrier-protein:carbon-dioxide ligase (ADP-forming) | ATP + H2CO3 + Holo-[carboxylase] ⇌ ADP + Phosphate + H+ + Carboxybiotin-carboxyl-carrier protein | cytosol | 6.3.4.14 | - | -
Spermidine acetyltransferase (N8) | Acetyl-CoA + Spermidine → CoA + H+ + N8-Acetylspermidine | cytosol | 2.3.1.57 | - | -
Spermidine acetyltransferase (spermine) | 2 Acetyl-CoA + Spermine → 2 CoA + 2 H+ + N1,N12-Diacetylspermine | cytosol | 2.3.1.57 | - | -
acetyl-CoA:phosphinothricin N-acetyltransferase | Acetyl-CoA + Phosphinothricin ⇌ CoA + N-Acetylphinothricin | cytosol | 2.3.1.183 | - | -
L-Glutamate:ferredoxin oxidoreductase (transaminating) | 2 L-Glutamate + Oxidizedferredoxin ⇌ 2-Oxoglutarate + L-Glutamine + 2 H+ + Reducedferredoxin | cytosol | 1.4.7.1 | - | -
2-oxoglutarate:[dihydrolipoyllysine-residue | 2-Oxoglutarate + H+ + Lipoamide → CO2 + S-Succinyldihydrolipoamide | cytosol | 1.2.4.2 | - | -
4-Hydroxy-L-glutamate:2-oxoglutarate aminotransferase | 2-Oxoglutarate + 4-Hydroxy-L-glutamate ⇌ L-Glutamate + 4-Hydroxy-2-oxoglutarate | cytosol | 2.6.1.23, 2.6.1.1 | - | -
10-Formyltetrahydrofolate:L-glutamate ligase (ADP-forming) | ATP + L-Glutamate + 10-Formyltetrahydrofolate → ADP + Phosphate + H+ + 10-Formyl-THF-L-glutamate | cytosol | 6.3.2.12, 6.3.2.17 | - | -
10-Formyltetrahydrofolyl L-glutamate:L-glutamate gamma-ligase | ATP + L-Glutamate + 10-Formyl-THF-L-glutamate → ADP + Phosphate + H+ + 10-Formyl-THF-polyglutamate | cytosol | 6.3.2.17 | - | -
Aromatic-amino-acid:2-oxoglutarate aminotransferase | L-Glutamate + Aromatic oxo acid → 2-Oxoglutarate + 3 H+ + Aromatic amino acid | cytosol | 2.6.1.57 | - | -
Oxalosuccinate:NADP+ oxidoreductase (decarboxylating) | NADPH + CO2 + 2-Oxoglutarate → NADP + 2 H+ + Oxalosuccinate | cytosol | 1.1.1.42 | - | -
rxn11732 | NADH + 2-Oxoglutarate + H+ → NAD + 2-Hydroxyglutarate | cytosol | 1.1.1.95 | - | -
Ferredoxin:NADP+ oxidoreductase | NADP + H+ + Reducedferredoxin ⇌ NADPH + Oxidizedferredoxin | cytosol | 1.18.1.2 | - | -
Reduced ferredoxin:H+ oxidoreductase | 2 Oxidizedferredoxin + H2 → 2 H+ + 2 Reducedferredoxin | cytosol | 1.12.7.2 | - | -
2-oxobutanoate:ferredoxin 2-oxidoreductase (CoA-propionylating) | CoA + 2-Oxobutyrate + Oxidizedferredoxin ⇌ CO2 + H+ + Propionyl-CoA + Reducedferredoxin | cytosol | 1.2.7.1, 1.2.7.2 | - | -
Phosphoenolpyruvate:protein-L-histidine N-pros-phosphotransferase | Pyruvate + H+ + Protein N-pros-phosphohistidine → Phosphoenolpyruvate + Protein histidine | cytosol | 2.7.3.9 | - | -
UTP:pyruvate O2-phosphotransferase | UDP + Phosphoenolpyruvate → Pyruvate + UTP | cytosol | 2.7.1.40 | - | -
PDH2 | CoA + Pyruvate + FMN + H+ → CO2 + Acetyl-CoA + FMNH2 | cytosol | 1.2.7.1 | - | -
TMDSf | 5-10-Methylenetetrahydrofolate + dUMP + FMNH2 ⇌ FMN + Tetrahydrofolate + dTMP | cytosol | 2.1.1.45 | - | -
5,6,7,8-Tetrahydrofolate:NAD+ oxidoreductase | NAD + Tetrahydrofolate → NADH + 3 H+ + Folate | cytosol | 1.5.1.3 | - | -
5,6,7,8-Tetrahydrofolate:NADP+ oxidoreductase | NADP + Tetrahydrofolate → NADPH + 3 H+ + Folate | cytosol | 1.5.1.3 | - | -
glycine-cleavage system (lipoamide) irreversible, mitochondrial | Tetrahydrofolate + S-aminomethyldihydrolipoamide ⇌ NH3 + 5-10-Methylenetetrahydrofolate + Dihydrolipoamide | cytosol | 2.1.2.10 | - | -
Dihydrolipoamide:NAD+ oxidoreductase | NAD + Dihydrolipoamide ⇌ NADH + H+ + Lipoamide | cytosol | 1.8.1.4 | - | -
2-Oxoadipate:lipoamde 2-oxidoreductase(decarboxylating and | H+ + Lipoamide + 2-Oxoadipate → CO2 + S-Glutaryldihydrolipoamide | cytosol | 1.2.4.2 | - | -
Glutaryl-CoA:dihydrolipoamide S-succinyltransferase | Glutaryl-CoA + Dihydrolipoamide ⇌ CoA + S-Glutaryldihydrolipoamide | cytosol | 2.3.1.61 | - | -
rxn90004 | Pyruvate + dCTP ⇌ Phosphoenolpyruvate + dCDP | cytosol | 2.7.1.40 | - | -
ITP:pyruvate O2-phosphotransferase | Phosphoenolpyruvate + IDP → Pyruvate + ITP | cytosol | 2.7.1.40 | - | -
rxn90005 | Pyruvate + TTP ⇌ Phosphoenolpyruvate + dTDP | cytosol | 2.7.1.40 | - | -
ITP:D-fructose-6-phosphate 1-phosphotransferase | ITP + D-fructose-6-phosphate → IDP + D-fructose-1,6-bisphosphate | cytosol | 2.7.1.11 | - | -
adentylate kinase (ITP) | AMP + ITP ⇌ ADP + IDP | cytosol | 2.7.4.3 | - | -
ITP:Sedoheptulose 7-phosphate 1-phosphotransferase | ITP + Sedoheptulose7-phosphate → IDP + Sedoheptulose 1,7-bisphosphate | cytosol | 2.7.1.11 | - | -
UTP:D-fructose-6-phosphate 1-phosphotransferase | UTP + D-fructose-6-phosphate → UDP + D-fructose-1,6-bisphosphate | cytosol | 2.7.1.11 | - | -
UTP:Sedoheptulose 7-phosphate 1-phosphotransferase | UTP + Sedoheptulose7-phosphate → UDP + Sedoheptulose 1,7-bisphosphate | cytosol | 2.7.1.11 | - | -
UDP-N-acetylglucosamine diphosphorylase | UTP + N-Acetyl-D-glucosamine1-phosphate ⇌ PPi + UDP-N-acetyl-D-galactosamine | cytosol | 2.7.7.23 | - | -
UDP-N-acetyl-D-galactosamine:D-glucuronyl-N-acetyl-1,3-beta-D- | UDP-N-acetyl-D-galactosamine + D-Glucuronyl-N-acetyl-1,3-beta-D-galactosaminylproteoglycan ⇌ UDP + N-Acetyl-beta-D-galactosaminyl-1,4-beta-D-glucuronyl-N-acetyl-1,3- beta-D-galactosaminylproteoglycan | cytosol | 2.4.1.175 | - | -
UDP-N-acetyl-D-galactosamine pyrophosphohydrolase (periplasm) | H2O + UDP-N-acetyl-D-galactosamine → UMP + N-Acetyl-D-galactosamine 1-phosphate | cytosol | 3.6.1.45 | - | -
UDPMurAc(oyl-L-Ala-D-gamma-Glu-L-Lys-D-Ala-D-Ala):undecaprenyl- | Undecaprenylphosphate + UDP-N-acetylmuramoyl-L-alanyl-D-glutamyl-L-lysyl-D-alanyl-D-alanine ⇌ UMP + N-acetylmuramoyl-L-alanyl-D-glutamyl-L-lysyl-D-alanyl-D-alanine-diphosphoundecaprenol | cytosol | 2.7.8.13 | - | -
UDP-N-acetylglucosamine-N-acetylmuramyl-(pentapeptide)pyrophosphoryl-undecaprenol N-acetylglucosamine transferase | UDP-N-acetylglucosamine + N-acetylmuramoyl-L-alanyl-D-glutamyl-L-lysyl-D-alanyl-D-alanine-diphosphoundecaprenol ⇌ UDP + Undecaprenyl-diphospho-N-acetylmuramoyl-(N-acetylglucosamine)-L-alanyl-D-glutamyl-L-lysyl-D-alanyl-D-alanine | cytosol | 2.4.1.227 | - | -
Undecaprenyl-diphospho-N-acetylmuramoyl-(N-acetylglucosamine)- | ATP + NH3 + Undecaprenyl-diphospho-N-acetylmuramoyl-(N-acetylglucosamine)-L-alanyl-D-glutamyl-L-lysyl-D-alanyl-D-alanine → ADP + Phosphate + H+ + Undecaprenyl-diphospho-N-acetylmuramoyl-(N-acetylglucosamine)-L-alanyl-D-glutaminyl-L-lysyl-D-alanyl-D-alanine | cytosol | 6.3.1.2 | - | -
(S)-2-Aceto-2-hydroxybutanoate pyruvate-lyase (carboxylating) | 2-Oxobutyrate + 2-Hydroxyethyl-ThPP → TPP + 2-Aceto-2-hydroxybutanoate | cytosol | 2.2.1.6 | - | -
D-xylulose-5-phosphate:thiamin diphosphate | TPP + D-Xylulose5-phosphate ⇌ Glyceraldehyde3-phosphate + 2-(1,2-Dihydroxyethyl)-TPP | cytosol | 2.2.1.1, 2.2.1.3 | - | -
D-Sedoheptulose-7-phosphate:thiamin diphosphate | TPP + Sedoheptulose7-phosphate ⇌ ribose-5-phosphate + 2-(1,2-Dihydroxyethyl)-TPP | cytosol | 2.2.1.1 | - | -
CTP:Sedoheptulose 7-phosphate 1-phosphotransferase | CTP + Sedoheptulose7-phosphate → CDP + Sedoheptulose 1,7-bisphosphate | cytosol | 2.7.1.11 | - | -
CTP:N-acylneuraminate cytidylyltransferase | CTP + N-Acylneuraminate → PPi + CMP-N-acylneuraminate | cytosol | 2.7.7.43 | - | -
ribonucleoside-triphosphate reductase (CTP) (flavodoxin) | CTP + flavodoxin (reduced) ⇌ H2O + dCTP + flavodoxin (oxidized) | cytosol | - | - | -
flavodoxin reductase (NADPH) | NADPH + H+ + flavodoxin (oxidized) ⇌ NADP + flavodoxin (reduced) | cytosol | 1.18.1.2 | - | -
ribonucleoside-triphosphate reductase (ATP) (flavodoxin) | ATP + flavodoxin (reduced) ⇌ H2O + dATP + flavodoxin (oxidized) | cytosol | - | - | -
rxn90003 | H+ + dATP + 3-Phosphoglycerate ⇌ dADP + 1,3-Bisphospho-D-glycerate | cytosol | 2.7.2.3 | - | -
rxn90002 | H+ + 3-Phosphoglycerate + dGTP ⇌ 1,3-Bisphospho-D-glycerate + dGDP | cytosol | 2.7.2.3 | - | -
phosphopantothenate-cysteine ligase | CTP + L-Cysteine + 4-phosphopantothenate → Phosphate + H+ + CDP + (R)-4'-Phosphopantothenoyl-L-cysteine | cytosol | 6.3.2.5 | - | -
D-Glucose-6-phosphate ketol-isomerase | D-glucose-6-phosphate ⇌ D-fructose-6-phosphate | cytosol | 5.3.1.9 | - | -
D-Mannose-6-phosphate ketol-isomerase | D-mannose-6-phosphate ⇌ D-fructose-6-phosphate | cytosol | 5.3.1.8 | - | -
Glycerophosphodiester glycerophosphohydrolase | H2O + Glycerophosphodiester → Alcohol + Glycerol-3-phosphate | cytosol | 3.1.4.46 | - | -
thiol-containing-reductant:hydroperoxide oxidoreductase | H2O + Alcohol + R-S-S-R → 2 RSH + ROOH | cytosol | 1.11.1.15 | - | -
thiol-containing-reductant:hydroperoxide oxidoreductase | 2 RSH + ROOH ⇌ H2O + ROH + R-S-S-R | cytosol | 1.11.1.15 | - | -
Glycerone phosphate phosphohydrolase (alkaline optimum) | H2O + Glycerone-phosphate → Phosphate + H+ + Glycerone | cytosol | 3.1.3.1 | - | -
Dethiobiotin:sulfur sulfurtransferase | 2 S + Dethiobiotin → BIOT + H2S | cytosol | 2.8.1.6 | - | -
Biotin:apo-[acetyl-CoA:carbondioxide ligase (ADP-forming)] ligase | ATP + H+ + BIOT + Apo-[acetyl-CoA carboxylase] → PPi + AMP + Holo-[acetyl-CoA carboxylase] | cytosol | 6.3.4.15 | - | -
protein N6-(octanoyl)lysine:sulfur sulfurtransferase | 2 S-Adenosyl-L-methionine + 2 H2S + Protein N6-(octanoyl)lysine → 2 L-Methionine + 2 5'-Deoxyadenosine + Protein N6-(lipoyl)lysine | cytosol | 2.8.1.8 | - | -
Formate acetyltransferase-glycine | S-Adenosyl-L-methionine + Dihydroflavodoxin + [Formate C-acetyltransferase]-glycine ⇌ L-Methionine + 5'-Deoxyadenosine + Flavodoxin semiquinone + [Formate C-acetyltransferase]-glycin-2-yl radical | cytosol | 1.97.1.4 | - | -
sn-Glycero-3-phospho-1-inositol glycerophosphohydrolase | H2O + sn-glycero-3-Phospho-1-inositol → Glycerol-3-phosphate + L-Inositol | cytosol | 3.1.4.44, 3.1.4.46 | - | -
Phenol sulfate sulfohydrolase | H2O + Arylsulfate → Sulfate + H+ + Phenol | cytosol | 3.1.6.1 | - | -
S-(5-deoxy-D-ribos-5-yl)-L-homocysteine homocysteine-lyase | H2O + S-Ribosylhomocysteine → D-Ribose + Homocysteine | cytosol | 4.4.1.21 | - | -
citrate hydro-lyase | Citrate ⇌ Isocitrate | cytosol | 4.2.1.3 | - | -
N-Acyl-D-glutamate amidohydrolase | H2O + N-Acyl-D-glutamate → Carboxylic acid + D-Glutamate | cytosol | 3.5.1.82 | - | -
Lactose 6-phosphate galactohydrolase | H2O + Lactose-6-phosphate → Phosphate + H+ + LACT | cytosol | 3.2.1.23 | - | -
Lactose galactohydrolase | H2O + LACT → D-Glucose + Galactose | cytosol | 3.2.1.108, 3.2.1.23 | - | -
Amylomaltase (maltohexaose) | Maltose + Maltohexaose ⇌ D-Glucose + Maltoheptaose | cytosol | 2.4.1.25 | - | -
beta-glucosidase (methyl-alpha-D-glucoside) | H2O + alpha-Methyl-D-glucoside ⇌ D-Glucose + Methanol | cytosol | 3.2.1.21 | - | -
beta-glucosidase | H2O + beta-Methylglucoside ⇌ D-Glucose + Methanol | cytosol | 3.2.1.21 | - | -
N-Acyl-O-acetylneuraminate O-acetylesterase | H2O + N-Acetyl-O-acetylneuraminate → Acetate + H+ + Neu5Ac | cytosol | 3.1.1.53 | - | -
3-Hydroxy-2-methylpropanoate:NAD+ oxidoreductase | NADH + H+ + 3-Oxo-2-methylpropanoate → NAD + 3-Hydroxyisobutyrate | cytosol | 1.1.1.31, 1.1.1.35 | - | -
Pyrimidine-5'-nucleotide phosphoribo(deoxyribo)hydrolase | H2O + Pyrimidine 5'-nucleotide → 3 H+ + ribose-5-phosphate + Pyrimidine | cytosol | 3.2.2.10 | - | -
Shikimate:NADP+ 5-oxidoreductase | NADPH + H+ + 5-Dehydroshikimate → NADP + Shikimate | cytosol | 1.1.1.25 | - | -
5alpha-cholestan-3-one:NADP+ delta7-oxidoreductase | NADPH + H+ + Cholestenone → NADP + 5alpha-Cholestan-3-one | cytosol | 1.3.1.22 | - | -
2-Acyl-sn-glycero-3-phosphocholine acylhydrolase | H2O + 3-Lysolecithin → Carboxylic acid + H+ + Glycerophosphocholine | cytosol | 3.1.1.5 | - | -
(R)-10-Hydroxystearate 10-hydro-lyase | H2O + Oleate → (R)-10-Hydroxystearate | cytosol | 4.2.1.53 | - | -
D-O-Phosphoserine phosphohydrolase | H2O + D-O-Phosphoserine → Phosphate + H+ + D-Serine | cytosol | 3.1.3.3 | - | -
2-Propyn-1-al:NAD+ oxidoreductase | H2O + NAD + 2-Propyn-1-al → NADH + 2 H+ + Propynoate | cytosol | 1.2.1.3 | - | -
dTDPglucose 4-epimerase | dTDPglucose ⇌ dTDP-galactose | cytosol | 5.1.3.2 | - | -
2-Acetolactate methylmutase | 2-Oxo-3-hydroxyisovalerate → ALCTT | cytosol | 5.4.99.3, 1.1.1.86 | - | -
rxn02425 | H2O + L-methylmalonyl-CoA → CoA + H+ + Methylmalonate | cytosol | - | - | -
Galactosylglycerol galactohydrolase | H2O + Galactosylglycerol → Glycerol + Galactose | cytosol | 3.2.1.23 | - | -
(S,S)-Butane-2,3-diol:NAD+ oxidoreductase | NAD + (S,S)-2,3-Butanediol ⇌ NADH + H+ + (S)-Acetoin | cytosol | 1.1.1.76 | - | -
N-Acetylmuramoyl-Ala amidohydrolase | H2O + N-Acetylmuramoyl-Ala ⇌ L-Alanine + N-Acetyl-D-muramoate | cytosol | 3.5.1.28 | - | -
N-Acetylmuramoyl-Ala amidohydrolase | H2O + N-Acetylmuramoyl-Ala ⇌ L-Alanine + N-Acetylmuramate | cytosol | 3.5.1.28 | - | -
Trihexosylceramide N-acetylhexosaminohydrolase | H2O + Globoside → N-Acetyl-D-chondrosamine + Trihexosylceramide | cytosol | 3.2.1.52 | - | -
3-Phospho-D-erythronate hydro-lyase | 3-Phospho-D-erythronate ⇌ H2O + Phosphoenol-4-deoxy-3-tetrulosonate | cytosol | 4.2.1.11 | - | -
(S)-4-Amino-5-oxopentanoate:NADP+ 5-oxidoreductase | NADP + Phosphate + L-Glutamate1-semialdehyde ⇌ NADPH + L-Glutamyl 1-phosphate | cytosol | 1.2.1.41 | - | -
Androstan-3alpha,17beta-diol:NAD+ oxidoreductase | NADH + H+ + Androstanolone → NAD + Androstan-3alpha,17beta-diol | cytosol | 1.1.1.53 | - | -
1-(1-Alkenyl)-sn-glycero-3-phosphocholine acylhydrolase | H2O + 1-Alkenylglycerophosphocholine → H+ + Glycerophosphocholine + Alkenate | cytosol | 3.1.1.5 | - | -
ATP:L-methione S-adenosyltransferase | H2O + ATP + Selenomethionine ⇌ Phosphate + PPi + Se-Adenosylselenomethionine | cytosol | 2.5.1.6 | - | -
dTDP-6-deoxy-L-mannose:NADP+ 4-oxidoreductase | NADPH + H+ + GDP-4-oxo-L-rhamnose → NADP + GDP-L-rhamnose | cytosol | 1.1.1.133 | - | -
rxn03282 | NAD + 5beta-Cholestane-3alpha,7alpha,26-triol ⇌ NADH + H+ + 3alpha,7alpha-Dihydroxy-5beta-cholestan-26-al | cytosol | 1.1.1.1 | - | -
3alpha,7alpha-Dihydroxy-5beta-cholestan-26-al:NAD+ oxidoreductase | H2O + NAD + 3alpha,7alpha-Dihydroxy-5beta-cholestan-26-al → NADH + 2 H+ + 3alpha,7alpha-Dihydroxy-5beta-cholestanate | cytosol | 1.2.1.3 | - | -
Se-Adenosylselenohomocysteine hydrolase | H2O + Se-Adenosylselenohomocysteine ⇌ Adenosine + Selenohomocysteine | cytosol | 3.3.1.1 | - | -
Undecaprenyl-diphospho-N-acetylmuramoyl-(N-acetylglucosamine)- | ATP + NH3 + Undecaprenyl-diphospho-N-acetylmuramoyl--N-acetylglucosamine-L-ala-D-glu-meso-2-6-diaminopimeloyl-D-ala-D-ala → ADP + Phosphate + H+ + Undecaprenyl-diphospho-N-acetylmuramoyl-(N-acetylglucosamine)-L-alanyl-D-glutaminyl-meso-2,6-diaminopimeloyl-D-alanyl-D-alanine | cytosol | 6.3.1.2 | - | -
Gal-beta1->3GalNAc-beta1->4Gal-beta1->4Glc-beta1->1'Cer | H2O + GA1 → Galactose + GA2 | cytosol | 3.2.1.23 | - | -
beta-D-Galactosyl-1,4-beta-D-glucosylceramide | H2O + GA2 → N-Acetyl-D-chondrosamine + LacCer | cytosol | 3.2.1.52 | - | -
Acylneuraminyl hydrolase | H2O + GQ1 → Neu5Ac + GT1b | cytosol | 3.2.1.18 | - | -
rxn03467 | H2O + GT1b → Neu5Ac + GD1b | cytosol | 3.2.1.18 | - | -
Mercaptoethanol:cyanide sulfurtransferase | HCN + Thioglycol ⇌ H+ + Ethanol + Thiocyanate | cytosol | 2.8.1.2 | - | -
rxn03548 | trans-3-Chloro-2-propene-1-ol → 2 H+ + 3-Chloroallyl aldehyde | cytosol | 1.1.1.1 | - | -
ADPglucose:sn-glycerol-3-phosphate 2-beta-D-glucosyltransferase | H2O + 3-Chloroallyl aldehyde → 3 H+ + cis-3-Chloroacrylic acid | cytosol | 1.2.1.3 | - | -
rxn03549 | cis-3-Chloro-2-propene-1-ol → 2 H+ + 3-Chloroallyl aldehyde | cytosol | 1.1.1.1 | - | -
nitric oxide, NAD(P)H2:oxygen oxidoreductase | NADH + 2 O2 + 2 NO → NAD + H+ + 2 Nitrate | cytosol | 1.14.12.17 | - | -
Nitrite:(acceptor) oxidoreductase | 2 H+ + 2 Cytochrome c2+ + Nitrate → H2O + Nitrite + 2 Cytochrome c3+ | cytosol | 1.7.99.4 | - | -
nitric oxide, NADPH2:oxygen oxidoreductase | NADPH + 2 O2 + 2 NO → NADP + H+ + 2 Nitrate | cytosol | 1.14.12.17 | - | -
di-trans,poly-cis-decaprenyl-diphosphate:isopentenyl-diphosphate | Isopentenyldiphosphate + all trans Decaprenyl diphosphate → PPi + Bactoprenyl diphosphate | cytosol | 2.5.1.31 | - | -
murein polymerizing transglycosylase 2 (three linked units) | Undecaprenyl-diphospho-N-acetylmuramoyl--N-acetylglucosamine-L-ala-D-glu-meso-2-6-diaminopimeloyl-D-ala-D-ala + two linked disacharide pentapeptide murein units (uncrosslinked, middle of chain) ⇌ Bactoprenyl diphosphate + three linked disacharide pentapeptide murein units (uncrosslinked, middle of chain) | cytosol | - | - | -
murein crosslinking transpeptidase 1A:(A2pm->D-ala) (periplasm) | three linked disacharide pentapeptide murein units (uncrosslinked, middle of chain) ⇌ 2 D-Alanine + three disacharide linked murein units (pentapeptide crosslinked tetrapeptide (A2pm->D-ala) tetrapeptide corsslinked tetrapeptide (A2pm->D-ala)) (middle of chain) | cytosol | - | - | -
murein D,D-carboxypeptidase (murein5px4p) (periplasm) | H2O + two disacharide linked murein units, pentapeptide crosslinked tetrapeptide (A2pm->D-ala) (middle of chain) ⇌ D-Alanine + two disacharide linked murein units, tetrapeptide corsslinked tetrapeptide (A2pm->D-ala) (middle of chain) | cytosol | 3.4.16.4 | - | -
murein D,D-carboxypeptidase (murein5px4px4p) (periplasm) | H2O + three disacharide linked murein units (pentapeptide crosslinked tetrapeptide (A2pm->D-ala) tetrapeptide corsslinked tetrapeptide (A2pm->D-ala)) (middle of chain) ⇌ D-Alanine + three disacharide linked murein units (tetrapeptide crosslinked tetrapeptide (A2pm->D-ala) & tetrapeptide corsslinked tetrapeptide (A2pm->D-ala)) (middle of chain) | cytosol | 3.4.16.4 | - | -
murein D,D-carboxypeptidase (murein5p5p) (periplasm) | H2O + two linked disacharide pentapeptide murein units (uncrosslinked, middle of chain) ⇌ D-Alanine + two linked disacharide pentapeptide and tetrapeptide murein units (uncrosslinked, middle of chain) | cytosol | 3.4.16.4 | - | -
murein D,D-carboxypeptidase (murein5p4p) (periplasm) | H2O + two linked disacharide pentapeptide and tetrapeptide murein units (uncrosslinked, middle of chain) ⇌ D-Alanine + two linked disacharide tetrapeptide murein units (uncrosslinked, middle of chain) | cytosol | 3.4.16.4 | - | -
murein D,D-carboxypeptidase (murein5p3p) (periplasm) | H2O + two linked disacharide pentapeptide and tripeptide murein units (uncrosslinked, middle of chain) ⇌ D-Alanine + two linked disacharide tetrapeptide and tripeptide murein units (uncrosslinked, middle of chain) | cytosol | 3.4.16.4 | - | -
murein L,D-carboxypeptidase (murein4p4p) (periplasm) | H2O + two linked disacharide tetrapeptide murein units (uncrosslinked, middle of chain) ⇌ D-Alanine + two linked disacharide tetrapeptide and tripeptide murein units (uncrosslinked, middle of chain) | cytosol | 3.4.17.13 | - | -
murein L,D-carboxypeptidase (murein4p3p) (periplasm) | H2O + two linked disacharide tetrapeptide and tripeptide murein units (uncrosslinked, middle of chain) ⇌ D-Alanine + two linked disacharide tripeptide murein units (uncrosslinked, middle of chain) | cytosol | 3.4.17.13 | - | -
murein D,D-endopeptidase (murein5px4p) (periplasm) | H2O + two disacharide linked murein units, pentapeptide crosslinked tetrapeptide (A2pm->D-ala) (middle of chain) ⇌ two linked disacharide pentapeptide and tetrapeptide murein units (uncrosslinked, middle of chain) | cytosol | - | - | -
5'-ribonucleotide phosphohydrolase | H2O + 5'-Ribonucleotide → Phosphate + H+ + Ribonucleoside | cytosol | 3.1.3.5 | - | -
S-prenyl-L-cysteine:oxygen oxidoreductase | H2O + O2 + Prenyl-L-cysteine → H2O2 + L-Cysteine + Prenal | cytosol | 1.8.3.5 | - | -
thiazole phosphate synthesis (xylulose 5-phosphate), yeast-specific | Glycine + H+ + L-Cysteine + D-Xylulose5-phosphate + O-Acetyl-L-homoserine → 3 H2O + CO2 + NH3 + Pyruvate + Acetate + GABA + 4-Methyl-5--2-phosphoethyl-thiazole | cytosol | - | - | -
cysteine synthase (Thiosulfate) | H2S2O3 + O-Acetyl-L-serine + trdrd → Acetate + Sulfite + L-Cysteine + trdox | cytosol | 4.2.99.8, 2.5.1.47, 2.5.1.49 | - | -
Chloride:hydrogen-peroxide oxidoreductase | H2O2 + 2 Cl- + 2 RH ⇌ 2 H2O + 2 RCl | cytosol | 1.11.1.10 | - | -
Dinucleotide nucleotidohydrolase | H2O + Dinucleotide → 2 Mononucleotide | cytosol | 3.6.1.9 | - | -
Aldehyde:NAD+ oxidoreductase | H2O + NAD + RCHO → NADH + Carboxylic acid + 2 H+ | cytosol | 1.2.1.3 | - | -
Secondary_alcohol:NAD+ oxidoreductase | NADH + H+ + Ketone → NAD + Secondary alcohol | cytosol | 1.1.1.1 | - | -
Orthophosphoric-monoester phosphohydrolase (alkaline optimum) | H2O + Phosphate monoester → Phosphate + Alcohol + H+ | cytosol | 3.1.3.1, 3.1.3.2 | - | -
Dethiobiotin:sulfur sulfurtransferase | 2 S-Adenosyl-L-methionine + S + Dethiobiotin → 2 L-Methionine + BIOT + 2 5'-Deoxyadenosine | cytosol | 2.8.1.6 | - | -
L-Histidinal:NAD+ oxidoreductase | 2 NADH + H+ + L-Histidine → H2O + 2 NAD + L-Histidinal | cytosol | 1.1.1.23 | - | -
2-Lysophosphatidylcholine acylhydrolase | 2 H2O + Lecithin → 2 Carboxylic acid + 2 H+ + Glycerophosphocholine | cytosol | 3.1.1.5 | - | -
(S)-2-Hydroxy-acid:oxygen 2-oxidoreductase | O2 + (S)-2-Hydroxyacid → H2O2 + 2-Oxo acid | cytosol | 1.1.3.15 | - | -
triacylglycerol acylhydrolase | H2O + Triglyceride → Carboxylic acid + H+ + 1,2-Diacyl-sn-glycerol | cytosol | 3.1.1.3, 3.1.1.34, 3.1.1.79 | - | -
1,2-Diacyl-sn-glycerol acylhydrolase | H2O + 1,2-Diacyl-sn-glycerol → Carboxylic acid + H+ + 2-Glyceride | cytosol | 3.1.1.3 | - | -
acyl-[acyl-carrier-protein]:NAD+ oxidoreductase | NADH + H+ + trans-2,3-Dehydroacyl-[acyl-carrier protein] → NAD + Acyl-[acyl-carrier protein] | cytosol | 1.3.1.9 | - | -
Acyl-[acyl-carrier protein]:NADP+ oxidoreductase (A-specific) | NADPH + H+ + trans-2,3-Dehydroacyl-[acyl-carrier protein] → NADP + Acyl-[acyl-carrier protein] | cytosol | 1.3.1.10, 1.3.1.39 | - | -
NADH:ubiquinone oxidoreductase | NADH + H+ + Q → NAD + QH2 | cytosol | 1.6.5.3 | - | -
rxn06285 | S-Adenosyl-L-methionine + DNA adenine → S-Adenosyl-homocysteine + H+ + DNA 6-methylaminopurine | cytosol | 2.1.1.72 | - | -
S-Adenosyl-L-methionine:DNA-cytosine N-methyltransferase | S-Adenosyl-L-methionine + DNA cytosine → S-Adenosyl-homocysteine + H+ + DNA N4-methylcytosine | cytosol | 2.1.1.113 | - | -
tRNA-uridine uracilmutase | tRNA uridine → tRNA pseudouridine | cytosol | 5.4.99.12 | - | -
alpha-L-fucoside fucohydrolase | H2O + alpha-L-Fucoside → Alcohol + L-Fucose | cytosol | 3.2.1.51 | - | -
(3R)-3-Hydroxyacyl-CoA hydro-lyase | (R)-3-Hydroxyacyl-CoA ⇌ H2O + cis-2,3-Dehydroacyl-CoA | cytosol | 4.2.1.17 | - | -
ATP:[L-glutamate:ammonia ligase (ADP-forming)] adenylyltransferase | ATP + [L-Glutamate:ammonia ligase (ADP-forming)] → PPi + Adenylyl-[L-glutamate:ammonia ligase (ADP-forming)] | cytosol | 2.7.7.42 | - | -
rxn06394 | H2O + GM3 → Neu5Ac + LacCer | cytosol | 3.2.1.18 | - | -
tRNA-guanine:queuine tRNA-ribosyltransferase | Base Q + tRNA guanine → H+ + Guanine + tRNA queuine | cytosol | 2.4.2.29 | - | -
(S)-2-haloacid halidohydrolase | H2O + (S)-2-Haloacid ⇌ 2 H+ + Halide + (R)-2-Hydroxyacid | cytosol | 3.8.1.2, 3.8.1.10 | - | -
NADH:protein-disulfide oxidoreductase | NAD + Protein dithiol → NADH + H+ + Protein disulfide | cytosol | 1.8.1.8 | - | -
NADPH:protein-disulfide oxidoreductase | NADP + Protein dithiol ⇌ NADPH + H+ + Protein disulfide | cytosol | 1.8.1.8 | - | -
S-(2-Hydroxyacyl)glutathione hydrolase | H2O + S-(2-Hydroxyacyl)glutathione → GSH + 2-Hydroxy carboxylate | cytosol | 3.1.2.6 | - | -
Aminoacyl-tRNA aminoacylhydrolase | H2O + N-Substituted aminoacyl-tRNA → H+ + tRNA + N-Substituted amino acid | cytosol | 3.1.1.29 | - | -
2'-Deoxyribonucleoside diphosphate:oxidized-thioredoxin | trdrd + Ribonucleoside diphosphate → H2O + 2'-Deoxyribonucleoside diphosphate + trdox | cytosol | 1.17.4.1 | - | -
2'-Deoxyribonucleoside triphosphate:oxydized-thioredoxin | Ribonucleoside triphosphate + trdrd → H2O + 2'-Deoxyribonucleoside triphosphate + trdox | cytosol | 1.17.4.2 | - | -
rxn06760 | H2O + GD1a → Neu5Ac + GM1 | cytosol | 3.2.1.18 | - | -
D-Galactosyl-N-acetyl-D-galactosaminyl-(N-acetylneuraminyl)-D- | H2O + GM1 → Galactose + GM2 | cytosol | 3.2.1.23 | - | -
rxn06752 | H2O + GM2 → Neu5Ac + GA2 | cytosol | 3.2.1.18 | - | -
Cyanoglycoside glucohydrolase | H2O + Cyanoglycoside → D-Glucose + Cyanohydrin | cytosol | 3.2.1.21 | - | -
rxn06889 | cis-3-Chloro-2-propene-1-ol → 2 H+ + cis-3-Chloroallyl aldehyde | cytosol | 1.1.1.1 | - | -
Formyl-L-methionyl peptide amidohydrolase | H2O + Formyl-L-methionyl peptide ⇌ Formate + H+ + Methionyl peptide | cytosol | 3.5.1.88 | - | -
rubredoxin:superoxide oxidoreductase | 2 H+ + O2- + Reduced rubredoxin ⇌ H2O2 + Oxidized rubredoxin | cytosol | 1.15.1.2 | - | -
N-carbamoyl-L-amino acid amidohydrolase | H2O + H+ + N-Carbamoyl-L-amino acid ⇌ CO2 + NH3 + L-Amino acid | cytosol | 3.5.1.87 | - | -
rxn07056 | H2O + Amide → NH3 + Carboxylic acid | cytosol | 3.5.1.1, 3.5.1.2, 3.5.1.3, 3.5.1.4, 3.5.1.5, 3.5.1.6, 3.5.1.12, 3.5.1.19, 3.5.1.20, 3.5.1.29, 3.5.1.30, 3.5.1.35, 3.5.1.38, 3.5.1.42, 3.5.1.43, 3.5.1.44 | - | -
alpha-D-glucuronate:N-acetyl-beta-D-galactosaminyl-(1->4)-beta-D- | UDPglucuronate + N-Acetyl-beta-D-galactosaminyl-(1->4)-beta-D- glucuronosylproteoglycan ⇌ UDP + beta-D-Glucuronosyl-(1->3)-N-acetyl-beta-D-galactosaminyl-(1->4)- beta-D-glucuronosylproteoglycan | cytosol | 2.4.1.226 | - | -
3-oxoacyl-[acyl-carrier-protein] reductase (n-C4:0) | NADPH + H+ + Acetoacetyl-ACP → NADP + (R)-3-Hydroxyacyl-[acyl-carrier protein] | cytosol | 1.1.1.100 | - | -
3-oxoacyl-[acyl-carrier-protein] synthase (n-C12:1) | H+ + Malonyl-acyl-carrierprotein- + cis-dec-3-enoyl-[acyl-carrier protein] → CO2 + ACP + 3-oxo-cis-dodec-5-enoyl-[acyl-carrier protein] | cytosol | 2.3.1.41 | - | -